Organism: Chlamydomonas reinhardtii. Proteins placed by automatic annotation (unreviewed entries).

Sub-pathway: (R)-pantoate from 3-methyl-2-oxobutanoate
Step 1 of 2: 3-methyl-2-oxobutanoate hydroxymethyltransferase (EC 2.1.2.11). Genes: CHLRE_12g508550v5 (A0A2K3D2Q6)
  (6R)-5,10-methylene-5,6,7,8-tetrahydrofolate + 3-methyl-2-oxobutanoate + H2O = 2-dehydropantoate + (6S)-5,6,7,8-tetrahydrofolate [RHEA:11824]

Pathway: (R)-pantothenate biosynthesis (cofactor biosynthesis) in Chlamydomonas reinhardtii.
